Chromatin organisation > nucleosome remodeling > ETL1 chromatin remodeling complex
Vaccinium macrocarpon, MapMan bin assignment (PLAZA 5.0)

Identifier: 12.4.6
Parent bin: Chromatin organisation > nucleosome remodeling
Child terms with annotated genes: Chromatin organisation > nucleosome remodeling > ETL1 chromatin remodeling complex > ATPase component Etl1 (1)

Chromatin organisation > nucleosome remodeling > ETL1 chromatin remodeling complex > ATPase component Etl1 (1):
- vmacro10772
